Glycerophospholipid metabolism in Maribrevibacterium harenarium

Class: Membrane lipid metabolism. Proteins placed by automatic annotation (unreviewed entries).

Member: glycerol-3-phosphate dehydrogenase [NAD(P)(+)] (EC 1.1.1.94); glycerol-3-phosphate dehydrogenase (NAD(+)) (EC 1.1.1.8). Genes: gpsA (FJM67_01075, A0A501X5B4)
  sn-glycerol 3-phosphate + NAD(+) = dihydroxyacetone phosphate + NADH + H(+) [RHEA:11092]
  sn-glycerol 3-phosphate + NADP(+) = dihydroxyacetone phosphate + NADPH + H(+) [RHEA:11096]
